Methane metabolism in Burkholderia multivorans (strain ATCC 17616 / 249)
Subsystem of Path2Models BMID000000140961, a genome-scale metabolic model of Burkholderia multivorans (strain ATCC 17616 / 249). It holds 32 reactions and 105 genes.
The model assigns no subsystems; reactions are grouped by the KEGG pathway of their KEGG reaction, so a group may be only a fragment of its pathway. Arrows are two-way because the pipeline did not curate directions.

1. D-fructose-1,6-bisphosphate D-glyceraldehyde-3-phosphate-lyase (glycerone-phosphate-forming), EC 4.1.2.13
   D-fructofuranose 1,6-bisphosphate(4-) <=> D-glyceraldehyde 3-phosphate + glycerone phosphate  (intracellular)
   Genes: Bmul_0672 or MetaCyc_GIYO_4488_MONOMER or MetaCyc_GIYO_2586_MONOMER

2. ATP:glycerone phosphotransferase, EC 2.7.1.29
   H(+) + ADP + glycerone phosphate <=> ATP + glycerone  (intracellular)
   Genes: Bmul_6137 or MetaCyc_GIYO_5390_MONOMER

3. ATP:D-fructose-6-phosphate 1-phosphotransferase, EC 2.7.1.11
   H(+) + D-fructofuranose 1,6-bisphosphate(4-) + ADP <=> ATP + beta-D-fructofuranose 6-phosphate(2-)  (intracellular)
   Genes: Bmul_5875 or Bmul_2381

4. D-Fructose-1,6-bisphosphate 1-phosphohydrolase, EC 3.1.3.11
   H2O + D-fructofuranose 1,6-bisphosphate(4-) <=> beta-D-fructofuranose 6-phosphate(2-) + phosphate  (intracellular)
   Genes: Bmul_2381 or Bmul_5875 or MetaCyc_GIYO_860_MONOMER

5. 3-Phosphoserine:2-oxoglutarate aminotransferase, EC 2.6.1.52
   2-oxoglutarate + O-phospho-L-serine <=> 3-phospho-hydroxypyruvate + L-glutamate  (intracellular)
   Genes: Bmul_2262 or MetaCyc_GIYO_977_MONOMER

6. 3-Phospho-D-glycerate:NAD+ 2-oxidoreductase, EC 1.1.1.95
   H(+) + NADH(2-) + 3-phospho-hydroxypyruvate <=> 3-phospho-D-glycerate + NAD(+)  (intracellular)
   Genes: Bmul_3129 or Bmul_4705 or MetaCyc_GIYO_3808_MONOMER or MetaCyc_GIYO_5000_MONOMER or MetaCyc_GIYO_101_MONOMER or MetaCyc_GIYO_280_MONOMER

7. 2-Phospho-D-glycerate 2,3-phosphomutase, EC 5.4.2.1, 5.4.2.4
   3-phospho-D-glycerate <=> 2-phospho-D-glycerate  (intracellular)
   Genes: Bmul_0446 or Bmul_2698 or MetaCyc_GIYO_3243_MONOMER or MetaCyc_GIYO_2413_MONOMER or MetaCyc_GIYO_540_MONOMER or MetaCyc_GIYO_2807_MONOMER

8. 2-phospho-D-glycerate hydro-lyase (phosphoenolpyruvate-forming), EC 4.2.1.11
   H2O + phosphoenolpyruvate <=> 2-phospho-D-glycerate  (intracellular)
   Genes: Bmul_1163 or MetaCyc_GIYO_2089_MONOMER

9. ATP:(R)-glycerate 2-phosphotransferase, EC 2.7.1.165, 2.7.1.31
   H(+) + 2-phospho-D-glycerate + ADP <=> D-glycerate + ATP  (intracellular)

10. D-Glycerate:NAD+ 2-oxidoreductase, EC 1.1.1.26, 1.1.1.29, 1.1.1.79, 1.1.1.81
   H(+) + NADH(2-) + 3-hydroxypyruvate <=> D-glycerate + NAD(+)  (intracellular)
   Genes: Bmul_2954

11. (S)-malate:NAD+ oxidoreductase, EC 1.1.1.299, 1.1.1.37, 1.1.1.38
   H(+) + NADH(2-) + oxaloacetate <=> NAD(+) + (S)-malate  (intracellular)
   Genes: Bmul_4651 or MetaCyc_GIYO_3859_MONOMER or MetaCyc_GIYO_4056_MONOMER or MetaCyc_GIYO_4810_MONOMER

12. Formaldehyde:NAD+ oxidoreductase, EC 1.2.1.22, 1.2.1.24, 1.2.1.3, 1.2.1.32, 1.2.1.46, 1.5.1.12
   H2O + formaldehyde + NAD(+) <=> 2 H(+) + NADH(2-) + formate  (intracellular)
   Genes: Bmul_3539 or MetaCyc_GIYO_4975_MONOMER

13. Formate:NAD+ oxidoreductase, EC 1.2.1.2
   formate + NAD(+) <=> NADH(2-) + CO(2)  (intracellular)
   Genes: Bmul_2364 or Bmul_2365 or Bmul_2366 or Bmul_2367 or Bmul_4595 or Bmul_4596 or Bmul_4597 or Bmul_4598 or Bmul_5420 or MetaCyc_GIYO_3909_MONOMER or MetaCyc_GIYO_3910_MONOMER or MetaCyc_GIYO_3911_MONOMER or MetaCyc_GIYO_3912_MONOMER or MetaCyc_GIYO_3983_MONOMER or MetaCyc_GIYO_4436_MONOMER or MetaCyc_GIYO_389_MONOMER or MetaCyc_GIYO_874_MONOMER or MetaCyc_GIYO_875_MONOMER or MetaCyc_GIYO_877_MONOMER or MetaCyc_GIYO_6071_MONOMER or MetaCyc_GIYO_6083_MONOMER

14. phosphate:oxaloacetate carboxy-lyase (adding phosphate;phosphoenolpyruvate-forming), EC 4.1.1.31
   H(+) + oxaloacetate + phosphate <=> CO(2) + H2O + phosphoenolpyruvate  (intracellular)
   Genes: Bmul_0868 or Bmul_4179

15. pyruvate:ferredoxin 2-oxidoreductase (CoA-acetylating), EC 1.2.7.-, 1.2.7.1
   H(+) + CO(2) + reduced ferredoxin + acetyl-CoA(4-) <=> CoA + oxidized ferredoxin + pyruvate  (intracellular)
   Genes: Bmul_1133 or Bmul_1134 or Bmul_1135 or Bmul_1434 or Bmul_1435 or Bmul_1436 or Bmul_1745 or Bmul_3949

16. ATP:pyruvate,water phosphotransferase, EC 2.7.9.2
   H2O + pyruvate + ATP <=> 2 H(+) + AMP + phosphoenolpyruvate + phosphate  (intracellular)
   Genes: Bmul_1274 or Bmul_5940 or Bmul_0671 or MetaCyc_GIYO_1971_MONOMER or MetaCyc_GIYO_5581_MONOMER

17. formate:NADP+ oxidoreductase, EC 1.2.1.2, 1.2.1.43
   formate + NADP(+) <=> CO(2) + NADPH  (intracellular)
   Genes: Bmul_2364 or Bmul_2365 or Bmul_2366 or Bmul_2367 or Bmul_4595 or Bmul_4596 or Bmul_4597 or Bmul_4598 or Bmul_5420

18. sulfopyruvate carboxy-lyase, EC 4.1.1.79
   H(+) + 3-sulfonatopyruvate(2-) <=> CO(2) + sulfoacetaldehyde  (intracellular)
   Genes: MetaCyc_GIYO_4035_MONOMER

19. S-(hydroxymethyl)glutathione dehydrogenase, EC 1.-.-.-, 1.1.1.284
   H(+) + NADH(2-) + S-formylglutathionate(1-) <=> S-(hydroxymethyl)glutathione(1-) + NAD(+)  (intracellular)
   Genes: Bmul_0693 or Bmul_5633

20. S-(hydroxymethyl)glutathione synthase, EC 4.4.1.22
   formaldehyde + glutathione <=> S-(hydroxymethyl)glutathione(1-)  (intracellular)

21. methanol:NAD+ oxidoreductase, EC 1.1.1.244
   H(+) + NADH(2-) + formaldehyde <=> methanol + NAD(+)  (intracellular)
   Genes: Bmul_0006 or Bmul_2003 or Bmul_2660

22. Methanol:oxygen oxidereductase, EC 1.1.3.13
   hydrogen peroxide + formaldehyde <=> methanol + dioxygen  (intracellular)
   Genes: Bmul_0006 or Bmul_2003 or Bmul_2660

23. methanol:ferricytochrome-c oxidoreductase, EC 1.1.2.7
   2 H(+) + 2 ferrocytochrome c + formaldehyde <=> methanol + 2 ferricytochrome c  (intracellular)
   Genes: Bmul_0006 or Bmul_2003 or Bmul_2660

24. S-Formylglutathione hydrolase, EC 3.1.2.12
   H2O + S-formylglutathionate(1-) <=> H(+) + formate + glutathione  (intracellular)
   Genes: Bmul_0694 or MetaCyc_GIYO_2564_MONOMER

25. O-phospho-L-serine phosphohydrolase, EC 3.1.3.2, 3.1.3.26, 3.1.3.3, 3.1.3.8
   H2O + O-phospho-L-serine <=> L-serine + phosphate  (intracellular)
   Genes: Bmul_1492 or MetaCyc_GIYO_612_MONOMER or MetaCyc_GIYO_2166_MONOMER or MetaCyc_GIYO_1748_MONOMER

26. 5,10-Methylenetetrahydrofolate:glycine hydroxymethyltransferase, EC 2.1.2.1
   (6R)-5,10-methylenetetrahydrofolate + H2O + glycine <=> L-serine + (6S)-5,6,7,8-tetrahydrofolate  (intracellular)
   Genes: Bmul_2581 or Bmul_3546 or Bmul_0143 or MetaCyc_GIYO_4968_MONOMER or MetaCyc_GIYO_657_MONOMER

27. 5,10-methylenetetrahydromethanopterin:glycine hydroxymethyltransferase, EC 2.1.2.-, 2.1.2.1
   H2O + glycine + 5,10-methylenetetrahydromethanopterin(3-) <=> L-serine + 5,6,7,8-tetrahydromethanopterin(3-)  (intracellular)
   Genes: Bmul_2581 or Bmul_3546

28. L-Serine:glyoxylate aminotransferase, EC 2.6.1.45
   L-serine + glyoxylate <=> glycine + 3-hydroxypyruvate  (intracellular)
   Genes: Bmul_2581 or Bmul_3546 or MetaCyc_GIYO_4893_MONOMER

29. acetyl-CoA:phosphate acetyltransferase, EC 2.3.1.8
   CoA + acetyl phosphate(2-) <=> acetyl-CoA(4-) + phosphate  (intracellular)
   Genes: Bmul_4517 or Bmul_5746 or Bmul_5893 or MetaCyc_GIYO_3990_MONOMER

30. Acetate:CoA ligase (AMP-forming), EC 6.2.1.1
   diphosphate(3-) + AMP + acetyl-CoA(4-) <=> CoA + acetate + ATP  (intracellular)
   Genes: Bmul_1085 or Bmul_1992 or Bmul_3657 or Bmul_5345 or Bmul_5976 or MetaCyc_GIYO_4857_MONOMER or MetaCyc_GIYO_1250_MONOMER or MetaCyc_GIYO_2171_MONOMER or MetaCyc_GIYO_5546_MONOMER or MetaCyc_GIYO_6148_MONOMER

31. ATP:acetate phosphotransferase, EC 2.7.2.1, 2.7.2.15
   acetyl phosphate(2-) + ADP <=> acetate + ATP  (intracellular)
   Genes: Bmul_5745 or Bmul_5898 or MetaCyc_GIYO_5623_MONOMER or MetaCyc_GIYO_5773_MONOMER

32. methylamine:amicyanin oxidoreductase (deaminating), EC 1.4.9.1
   NH4(+) + a reduced amicyanin + formaldehyde <=> Amicyanin + H2O + methylammonium  (intracellular)
   Genes: Bmul_3580 or Bmul_3583

Genes: Bmul_0672, MetaCyc_GIYO_4488_MONOMER, MetaCyc_GIYO_2586_MONOMER, Bmul_1163, MetaCyc_GIYO_2089_MONOMER, Bmul_0446, Bmul_2698, MetaCyc_GIYO_3243_MONOMER, MetaCyc_GIYO_2413_MONOMER, MetaCyc_GIYO_540_MONOMER, MetaCyc_GIYO_2807_MONOMER, Bmul_5875, Bmul_2381, MetaCyc_GIYO_860_MONOMER, Bmul_1085, Bmul_1992, Bmul_3657, Bmul_5345, Bmul_5976, MetaCyc_GIYO_4857_MONOMER, MetaCyc_GIYO_1250_MONOMER, MetaCyc_GIYO_2171_MONOMER, MetaCyc_GIYO_5546_MONOMER, MetaCyc_GIYO_6148_MONOMER, Bmul_4651, MetaCyc_GIYO_3859_MONOMER, MetaCyc_GIYO_4056_MONOMER, MetaCyc_GIYO_4810_MONOMER, Bmul_3129, Bmul_4705, MetaCyc_GIYO_3808_MONOMER, MetaCyc_GIYO_5000_MONOMER, MetaCyc_GIYO_101_MONOMER, MetaCyc_GIYO_280_MONOMER, Bmul_2262, MetaCyc_GIYO_977_MONOMER, Bmul_1492, MetaCyc_GIYO_612_MONOMER, MetaCyc_GIYO_2166_MONOMER, MetaCyc_GIYO_1748_MONOMER, Bmul_2581, Bmul_3546, Bmul_0143, MetaCyc_GIYO_4968_MONOMER, MetaCyc_GIYO_657_MONOMER, Bmul_2954, Bmul_4517, Bmul_5746, Bmul_5893, MetaCyc_GIYO_3990_MONOMER, Bmul_5745, Bmul_5898, MetaCyc_GIYO_5623_MONOMER, MetaCyc_GIYO_5773_MONOMER, Bmul_6137, MetaCyc_GIYO_5390_MONOMER, Bmul_0868, Bmul_4179, Bmul_1274, Bmul_5940, Bmul_0671, MetaCyc_GIYO_1971_MONOMER, MetaCyc_GIYO_5581_MONOMER, Bmul_3539, MetaCyc_GIYO_4975_MONOMER, Bmul_2364, Bmul_2365, Bmul_2366, Bmul_2367, Bmul_4595, Bmul_4596, Bmul_4597, Bmul_4598, Bmul_5420, MetaCyc_GIYO_3909_MONOMER, MetaCyc_GIYO_3910_MONOMER, MetaCyc_GIYO_3911_MONOMER, MetaCyc_GIYO_3912_MONOMER, MetaCyc_GIYO_3983_MONOMER, MetaCyc_GIYO_4436_MONOMER, MetaCyc_GIYO_389_MONOMER, MetaCyc_GIYO_874_MONOMER, MetaCyc_GIYO_875_MONOMER, MetaCyc_GIYO_877_MONOMER, MetaCyc_GIYO_6071_MONOMER, MetaCyc_GIYO_6083_MONOMER, Bmul_0694, MetaCyc_GIYO_2564_MONOMER, Bmul_0693, Bmul_5633, Bmul_3580, Bmul_3583, Bmul_0006, Bmul_2003, Bmul_2660, Bmul_1133, Bmul_1134, Bmul_1135, Bmul_1434, Bmul_1435, Bmul_1436, Bmul_1745, Bmul_3949, MetaCyc_GIYO_4893_MONOMER, MetaCyc_GIYO_4035_MONOMER